DTTP biosynthesis in Zafaria cholistanensis

Class: Pyrimidine metabolism. Proteins placed by automatic annotation (unreviewed entries).

Member: thymidylate synthase (EC 2.1.1.45). Genes: thyA (NCCP1664_00490, A0A5A7NMX3)
  dUMP + (6R)-5,10-methylene-5,6,7,8-tetrahydrofolate = 7,8-dihydrofolate + dTMP [RHEA:12104]
